Organism: Lactuca sativa
Source: MapMan bin assignment (PLAZA 5.0)

Genes assigned to this bin (3):
- Lsat_1_v5_gn_3_106121
- Lsat_1_v5_gn_7_54981
- Lsat_1_v5_gn_8_68061

MapMan bin: External stimuli response > light > UV-A/blue light > zeitlupe-mediated photoperception > substrate adaptor of SCF E3 ubiquitin ligase complex (ADO)
Identifier: 26.1.2.3.1
Parent bin: External stimuli response > light > UV-A/blue light > zeitlupe-mediated photoperception
